Organism: Spirodela polyrhiza
Source: MapMan bin assignment (PLAZA 5.0)

Genes assigned to this bin (1):
- Spipo17G0017800

MapMan bin: Cell cycle organisation > mitosis and meiosis > meiotic recombination > meiotic crossover > class II interference-insensitive crossover pathway > Holliday junction resolvase (GEN1)
Identifier: 13.3.5.5.2.3
Parent bin: Cell cycle organisation > mitosis and meiosis > meiotic recombination > meiotic crossover > class II interference-insensitive crossover pathway
